# Enzyme classification > EC_1 oxidoreductases > EC_1.8 oxidoreductase acting on sulfur group of donor

Organism: Anthoceros agrestis
Source: MapMan bin assignment (PLAZA 5.0)

Genes assigned to this bin (1):
- AagrBONN_evm.TU.Sc2ySwM_368.595

Identifier: 50.1.8
Parent bin: Enzyme classification > EC_1 oxidoreductases
